# Protein homeostasis > ubiquitin-proteasome system > membrane-associated protein degradation > chloroplast-associated protein degradation (CHLORAD) > E3 ubiquitin protein ligase (SP1)

Organism: Secale cereale
Source: MapMan bin assignment (PLAZA 5.0)

Genes assigned to this bin (4):
- GWHGASIY006907
- GWHGASIY006940
- GWHGASIY006950
- GWHGASIY024310

Identifier: 19.2.4.3.1
Parent bin: Protein homeostasis > ubiquitin-proteasome system > membrane-associated protein degradation > chloroplast-associated protein degradation (CHLORAD)
